AGORA2 Gabonia massiliensis DSM 100571: Tryptophan metabolism
Organism: Gabonia massiliensis DSM 100571
9 reactions and 9 genes.
Reactions are grouped by the subsystem they have in other AGORA2 strains.

reaction | equation | compartment | EC | gene rule | PMID
anthranilate synthase | chorismate + L-glutamine -> anthranilate + L-glutamate + H+ + Pyruvate | cytoplasm | 4.1.3.27 | BN2628_RS12295 and BN2628_RS12300 | -
anthranilate phosphoribosyltransferase | anthranilate + 5-Phospho-alpha-D-ribose 1-diphosphate -> Diphosphate + N-(5-Phospho-D-ribosyl)anthranilate | cytoplasm | 2.4.2.18 | BN2628_RS12290 | -
phosphoribosylanthranilate isomerase | N-(5-Phospho-D-ribosyl)anthranilate <-> 1-(2-Carboxyphenylamino)-1-deoxy-D-ribulose 5-phosphate | cytoplasm | 5.3.1.24 | BN2628_RS12280 | -
indole-3-glycerol-phosphate synthase | 1-(2-Carboxyphenylamino)-1-deoxy-D-ribulose 5-phosphate + H+ -> C-(3-Indolyl)-glycerol 3-phosphate + CO2 + H2O | cytoplasm | 4.1.1.48 | BN2628_RS12285 | -
tryptophan synthase (indoleglycerol phosphate) | C-(3-Indolyl)-glycerol 3-phosphate + L-serine -> Glyceraldehyde 3-phosphate + H2O + L-tryptophan | cytoplasm | 4.2.1.20 | BN2628_RS12305 and BN2628_RS12275 | -
(1S,2R)-1-C-(indol-3-yl)glycerol 3-phosphate | C-(3-Indolyl)-glycerol 3-phosphate <-> Glyceraldehyde 3-phosphate + Indole | cytoplasm | 4.2.1.20 | BN2628_RS12275 and BN2628_RS12305 | -
tryptophan synthase (indole) | Indole + L-serine -> H2O + L-tryptophan | cytoplasm | 4.2.1.122, 4.2.1.20 | BN2628_RS12275 and BN2628_RS12305 | -
anthranilate synthase 2 | chorismate + Ammonium -> anthranilate + H2O + H+ + Pyruvate | cytoplasm | 4.1.3.27 | BN2628_RS12300 and BN2628_RS12295 | -
indolepyruvate ferredoxin oxidoreductase | CoA + Oxidized ferredoxin + H+ + Indolepyruvate <-> CO2 + Reduced ferredoxin + S-2-(indol-3-yl)acetyl-CoA | cytoplasm | - | BN2628_RS05290 or BN2628_RS05285 | -